Reactions with no subsystem in Entomoplasma melaleucae ATCC 49191
Subsystem of EMBL GEMs Entomoplasma melaleucae ATCC 49191, a genome-scale metabolic model of Entomoplasma melaleucae ATCC 49191. It holds 4 reactions and 1 gene.

reaction | equation | compartment | EC | gene rule | PMID
HMGCOASi: Hydroxymethylglutaryl CoA synthase (ir) | Acetoacetyl-CoA + Acetyl-CoA + H2O -> CoA + H+ + Hydroxymethylglutaryl CoA | cytosol | 2.3.3.10 | - | -
HMGCOARi: Hydroxymethylglutaryl CoA reductase (ir) | 2 H+ + 2 NADPH + Hydroxymethylglutaryl CoA -> CoA + 2 NADP+ + R Mevalonate | cytosol | 1.1.1.34 | - | -
PGM_1: Phosphoglycerate mutase | 3-Phospho-D-glycerate <-> D-Glycerate 2-phosphate | cytosol | 5.4.2.12 | WP_028124290.1 | -
Growth: Biomass reaction | 0.000215957 10-Formyltetrahydrofolate + 0.497466 L-Alanine + 0.000215957 S-Adenosyl-L-methionine + 0.286451 L-Arginine + 0.233442 L-Asparagine + 0.233442 L-Aspartate + 52.4155 ATP + 0.00504062 Calcium + 0.00504062 Chloride + 0.000557809 CoA + 9.68419e-05 Co2+ + 0.129292 CTP + 0.000686609 Cu2+ + 0.0886878 L-Cysteine + 0.0253397 DATP + 0.0261638 DCTP + 0.0261638 DGTP + 0.0253397 DTTP + 0.000215957 FAD + 0.00650293 Fe2+ + 0.00756142 Fe3+ + 0.254849 L-Glutamine + 0.254849 L-Glutamate + 0.59329 Glycine + 0.208303 GTP + 47.0666 H2O + 0.0917461 L-Histidine + 0.281354 L-Isoleucine + 0.189029 Potassium + 0.436303 L-Leucine + 0.332324 L-Lysine + 0.148832 L-Methionine + 0.00840103 Magnesium + 0.000215957 5,10-Methylenetetrahydrofolate + 0.000669178 Mn2+ + 9.68419e-05 Menaquinol 8 + 0.00177318 NAD+ + 0.000432883 NADP+ + 0.179414 L-Phenylalanine + 0.214074 L-Proline + 0.000215957 Pyridoxal 5'-phosphate + 0.000215957 Riboflavin + 0.208977 L-Serine + 0.004201 Sulfate + 0.000215957 5,6,7,8-Tetrahydrofolate + 0.000215957 Thiamine diphosphate + 0.245675 L-Threonine + 0.0550478 L-Tryptophan + 0.133541 L-Tyrosine + 0.0968419 Undecaprenyl-diphospho-N-acetylmuramoyl-(N-acetylglucosamine)-L-ala-D-glu-meso-2,6-diaminopimeloyl-D-ala-D-ala + 0.139553 UTP + 0.409798 L-Valine + 0.000330231 Zinc -> 52.2462 ADP + 52.2462 H+ + 52.242 Phosphate + 0.749462 Diphosphate | cytosol | - | - | -